Menaquinone biosynthesis in Sulfurimonas autotrophica DSM 16294

Genome GCF_000147355.1 (Campylobacterota); 5 of 12 orthologous groups present.

- MenH, 2-succinyl-6-hydroxy-2,4-cyclohexadiene-1-carboxylate synthase (COG0596; EC 4.2.99.20): SAUT_RS04810 (WP_013326748.1, 244 aa), SAUT_RS06545 (WP_245534092.1, 231 aa)
  5-enolpyruvoyl-6-hydroxy-2-succinyl-cyclohex-3-ene-1-carboxylate = (1R,6R)-6-hydroxy-2-succinyl-cyclohexa-2,4-diene-1-carboxylate + pyruvate
- FadM, 1,4-dihydroxy-2-naphthoyl-CoA hydrolase (COG0824; EC 3.1.2.28): SAUT_RS06650 (WP_013327114.1, 124 aa)
  1,4-dihydroxy-2-naphthoyl-CoA + H2O = 1,4-dihydroxy-2-naphthoate + CoA + H(+)
- MqnA, Chorismate dehydratase (COG1427; EC 4.2.1.151): SAUT_RS01020 (WP_013326010.1, 216 aa)
  chorismate = 3-[(1-carboxyvinyl)-oxy]benzoate + H2O
- MtnN, Futalosine hydrolase (COG0775; EC 3.2.2.26): SAUT_RS04010 (WP_013326593.1, 230 aa), SAUT_RS10225 (WP_013327813.1, 179 aa), SAUT_RS10900 (WP_013327946.1, 180 aa)
  futalosine + H2O = dehypoxanthine futalosine + hypoxanthine
- MqnD, 1,4-dihydroxy-6-naphtoate synthase (COG2107; EC 4.1.-.-): SAUT_RS00525 (WP_013325910.1, 287 aa)
Not found in this genome: MenF (COG1169), MenD (COG1165), MenC (COG1441), MenE/FadK (COG0318), MenB (COG0447), MenA (COG1575), Add (COG1816)
